Pathway: Valine, leucine and isoleucine degradation - Elaeis guineensis (African oil palm)
KEGG pathway egu00280
Organism: Elaeis guineensis (African oil palm) (Eukaryotes > Plants > Monocots > Palm family)
Derived from the reference map by orthology, which does not show that the pathway is active here.
Class: Metabolism > Amino acid metabolism

Leucine degradation, leucine => acetoacetate + acetyl-CoA (module M00036, complete in this genome):
Step 1: L-Leucine <=> 4-Methyl-2-oxopentanoate. L-Leucine + 2-Oxoglutarate <=> 4-Methyl-2-oxopentanoate + L-Glutamate (R01090, EC 2.6.1.42). Catalysed by branched-chain amino acid aminotransferase: 105055889, 105058185, 105058186, 140853264.
Step 2: 4-Methyl-2-oxopentanoate + Enzyme N6-(lipoyl)lysine => [Dihydrolipoyllysine-residue (2-methylpropanoyl)transferase] S-(3-methylbutanoyl)dihydrolipoyllysine. 4-Methyl-2-oxopentanoate + Thiamin diphosphate <=> 3-Methyl-1-hydroxybutyl-ThPP + CO2 (R07601, EC 1.2.4.4). Catalysed by 2-oxoisovalerate dehydrogenase E1 component subunit alpha: 105051761, 140851522; 2-oxoisovalerate dehydrogenase E1 component subunit beta: 105035247. Then: 3-Methyl-1-hydroxybutyl-ThPP + Enzyme N6-(lipoyl)lysine <=> [Dihydrolipoyllysine-residue (2-methylpropanoyl)transferase] S-(3-methylbutanoyl)dihydrolipoyllysine + Thiamin diphosphate (R07602, EC 1.2.4.4). Catalysed by 2-oxoisovalerate dehydrogenase E1 component subunit alpha: 105051761, 140851522; 2-oxoisovalerate dehydrogenase E1 component subunit beta: 105035247.
Step 3: [Dihydrolipoyllysine-residue (2-methylpropanoyl)transferase] S-(3-methylbutanoyl)dihydrolipoyllysine => 3-Methylbutanoyl-CoA + Enzyme N6-(dihydrolipoyl)lysine. 3-Methylbutanoyl-CoA + Enzyme N6-(dihydrolipoyl)lysine <=> CoA + [Dihydrolipoyllysine-residue (2-methylpropanoyl)transferase] S-(3-methylbutanoyl)dihydrolipoyllysine (R04097, EC 2.3.1.168). Catalysed by 2-oxoisovalerate dehydrogenase E2 component (dihydrolipoyl transacylase): 105057459.
Step 4: Enzyme N6-(dihydrolipoyl)lysine => Enzyme N6-(lipoyl)lysine. Enzyme N6-(dihydrolipoyl)lysine + NAD+ <=> Enzyme N6-(lipoyl)lysine + NADH + H+ (R07618, EC 1.8.1.4). Catalysed by dihydrolipoyl dehydrogenase: 105039925, 105040020, 105059764.
Step 5: From the product of step 3: 3-Methylbutanoyl-CoA => 3-Methylcrotonyl-CoA. 3-Methylbutanoyl-CoA + FAD <=> 3-Methylcrotonyl-CoA + FADH2 (R04095, EC 1.3.8.4, 1.3.8.7). Catalysed by acyl-CoA dehydrogenase: 105045148; isovaleryl-CoA dehydrogenase: 105057074.
Step 6: 3-Methylcrotonyl-CoA => 3-Methylglutaconyl-CoA. ATP + 3-Methylcrotonyl-CoA + HCO3- <=> ADP + Orthophosphate + 3-Methylglutaconyl-CoA (R04138, EC 6.4.1.4). Catalysed by 3-methylcrotonyl-CoA carboxylase alpha subunit: 105057347; 3-methylcrotonyl-CoA carboxylase beta subunit: 105048694, 140859477.
Step 7: 3-Methylglutaconyl-CoA <=> (S)-3-Hydroxy-3-methylglutaryl-CoA. (S)-3-Hydroxy-3-methylglutaryl-CoA <=> 3-Methylglutaconyl-CoA + H2O (R02085, EC 4.2.1.18). Catalysed by methylglutaconyl-CoA hydratase: 105043746.
Step 8: (S)-3-Hydroxy-3-methylglutaryl-CoA => Acetoacetate. (S)-3-Hydroxy-3-methylglutaryl-CoA <=> Acetyl-CoA + Acetoacetate (R01360, EC 4.1.3.4). Catalysed by hydroxymethylglutaryl-CoA lyase: 105035226, 105045464, 105052428.

Further reactions:
  3-Methyl-2-oxobutanoic acid + Thiamin diphosphate => 2-Methyl-1-hydroxypropyl-ThPP. 3-Methyl-2-oxobutanoic acid + Thiamin diphosphate <=> 2-Methyl-1-hydroxypropyl-ThPP + CO2 (R07599, EC 1.2.4.4). Catalysed by 2-oxoisovalerate dehydrogenase E1 component subunit alpha: 105051761, 140851522; 2-oxoisovalerate dehydrogenase E1 component subunit beta: 105035247.
  2-Methyl-1-hydroxypropyl-ThPP + Enzyme N6-(lipoyl)lysine <=> [Dihydrolipoyllysine-residue (2-methylpropanoyl)transferase] S-(2-methylpropanoyl)dihydrolipoyllysine + Thiamin diphosphate (R07600, EC 1.2.4.4). Catalysed by 2-oxoisovalerate dehydrogenase E1 component subunit alpha: 105051761, 140851522; 2-oxoisovalerate dehydrogenase E1 component subunit beta: 105035247.
  (S)-3-Methyl-2-oxopentanoic acid + Thiamin diphosphate => 2-Methyl-1-hydroxybutyl-ThPP. (S)-3-Methyl-2-oxopentanoic acid + Thiamin diphosphate <=> 2-Methyl-1-hydroxybutyl-ThPP + CO2 (R07603, EC 1.2.4.4). Catalysed by 2-oxoisovalerate dehydrogenase E1 component subunit alpha: 105051761, 140851522; 2-oxoisovalerate dehydrogenase E1 component subunit beta: 105035247.
  Enzyme N6-(lipoyl)lysine + 2-Methyl-1-hydroxybutyl-ThPP => [Dihydrolipoyllysine-residue (2-methylpropanoyl)transferase] S-(2-methylbutanoyl)dihydrolipoyllysine + Thiamin diphosphate. 2-Methyl-1-hydroxybutyl-ThPP + Enzyme N6-(lipoyl)lysine <=> [Dihydrolipoyllysine-residue (2-methylpropanoyl)transferase] S-(2-methylbutanoyl)dihydrolipoyllysine + Thiamin diphosphate (R07604, EC 1.2.4.4). Catalysed by 2-oxoisovalerate dehydrogenase E1 component subunit alpha: 105051761, 140851522; 2-oxoisovalerate dehydrogenase E1 component subunit beta: 105035247.
  [Dihydrolipoyllysine-residue (2-methylpropanoyl)transferase] S-(2-methylbutanoyl)dihydrolipoyllysine => (S)-2-Methylbutanoyl-CoA + Enzyme N6-(dihydrolipoyl)lysine. (S)-2-Methylbutanoyl-CoA + Enzyme N6-(dihydrolipoyl)lysine <=> CoA + [Dihydrolipoyllysine-residue (2-methylpropanoyl)transferase] S-(2-methylbutanoyl)dihydrolipoyllysine (R03174, EC 2.3.1.168). Catalysed by 2-oxoisovalerate dehydrogenase E2 component (dihydrolipoyl transacylase): 105057459.
  (S)-2-Methylbutanoyl-CoA => 2-Methylbut-2-enoyl-CoA. (S)-2-Methylbutanoyl-CoA + Acceptor <=> 2-Methylbut-2-enoyl-CoA + Reduced acceptor (R03172, EC 1.3.8.7). Catalysed by acyl-CoA dehydrogenase: 105045148.
  2-Methylbut-2-enoyl-CoA => (2S,3S)-3-Hydroxy-2-methylbutanoyl-CoA. (2S,3S)-3-Hydroxy-2-methylbutanoyl-CoA <=> 2-Methylbut-2-enoyl-CoA + H2O (R04204, EC 4.2.1.17). Catalysed by enoyl-CoA hydratase: 105045000.
  2-Methylacetoacetyl-CoA => Propanoyl-CoA + Acetyl-CoA. Propanoyl-CoA + Acetyl-CoA <=> CoA + 2-Methylacetoacetyl-CoA (R00927, EC 2.3.1.16). Catalysed by acetyl-CoA acyltransferase 1: 105043155, 105053607, 105055550, 105059131.
  Acetyl-CoA <=> Acetoacetyl-CoA. 2 Acetyl-CoA <=> CoA + Acetoacetyl-CoA (R00238, EC 2.3.1.16, 2.3.1.9). Catalysed by acetyl-CoA C-acetyltransferase: 105056313, 105060540; acetyl-CoA acyltransferase 1: 105043155, 105053607, 105055550, 105059131.
  Acetyl-CoA + Acetoacetyl-CoA => (S)-3-Hydroxy-3-methylglutaryl-CoA. (S)-3-Hydroxy-3-methylglutaryl-CoA + CoA <=> Acetyl-CoA + H2O + Acetoacetyl-CoA (R01978, EC 2.3.3.10). Catalysed by hydroxymethylglutaryl-CoA synthase: 105034095, 105043374, 105059342.
  [Dihydrolipoyllysine-residue (2-methylpropanoyl)transferase] S-(2-methylpropanoyl)dihydrolipoyllysine => 2-Methylpropanoyl-CoA + Enzyme N6-(dihydrolipoyl)lysine. 2-Methylpropanoyl-CoA + Enzyme N6-(dihydrolipoyl)lysine <=> CoA + [Dihydrolipoyllysine-residue (2-methylpropanoyl)transferase] S-(2-methylpropanoyl)dihydrolipoyllysine (R02662, EC 2.3.1.168). Catalysed by 2-oxoisovalerate dehydrogenase E2 component (dihydrolipoyl transacylase): 105057459.
  2-Methylpropanoyl-CoA => 2-Methylprop-2-enoyl-CoA. 2-Methylpropanoyl-CoA + Acceptor <=> 2-Methylprop-2-enoyl-CoA + Reduced acceptor (R02661, EC 1.3.8.7). Catalysed by acyl-CoA dehydrogenase: 105045148.
  2-Methylprop-2-enoyl-CoA => (S)-3-Hydroxyisobutyryl-CoA. 2-Methylprop-2-enoyl-CoA + H2O <=> (S)-3-Hydroxyisobutyryl-CoA (R04224, EC 4.2.1.17). Catalysed by enoyl-CoA hydratase: 105045000.
  (S)-3-Hydroxyisobutyryl-CoA => (S)-3-Hydroxyisobutyrate. (S)-3-Hydroxyisobutyryl-CoA + H2O <=> CoA + (S)-3-Hydroxyisobutyrate (R05064, EC 3.1.2.4). Catalysed by 3-hydroxyisobutyryl-CoA hydrolase: 105040272, 105043600, 105043854, 105047243, 105047741, 105054032.
  (S)-3-Hydroxyisobutyrate <=> (S)-Methylmalonate semialdehyde. (S)-3-Hydroxyisobutyrate + NAD+ <=> (S)-Methylmalonate semialdehyde + NADH + H+ (R05066, EC 1.1.1.31). Catalysed by 3-hydroxyisobutyrate dehydrogenase: 105040401, 105047233; 3-hydroxyisobutyrate/3-hydroxypropionate dehydrogenase: 105049084.
  (S)-Methylmalonate semialdehyde => Methylmalonate. (S)-Methylmalonate semialdehyde + NAD+ + H2O <=> Methylmalonate + NADH + H+ (R03869, EC 1.2.1.3). Catalysed by aldehyde dehydrogenase (NAD+): 105039198, 105039648, 105043499, 105045021, 105050327, 105050328, 105051810, 105057340, 105059357; aldehyde dehydrogenase family 7 member A1: 105042090.
  Methylmalonate => (R)-Methylmalonyl-CoA. Methylmalonate + CoA + ATP <=> (R)-Methylmalonyl-CoA + AMP + Diphosphate (R03383, EC 6.2.1.-). Catalysed by malonyl-CoA/methylmalonyl-CoA synthetase: 105044446, 105047362.
  3-Methylcrotonyl-CoA <=> 3-Hydroxyisovaleryl-CoA. 3-Hydroxyisovaleryl-CoA <=> 3-Methylcrotonyl-CoA + H2O (R04137, EC 4.2.1.17). Catalysed by enoyl-CoA hydratase: 105045000.
  L-Valine <=> 3-Methyl-2-oxobutanoic acid. L-Valine + 2-Oxoglutarate <=> 3-Methyl-2-oxobutanoic acid + L-Glutamate (R01214, EC 2.6.1.42). Catalysed by branched-chain amino acid aminotransferase: 105055889, 105058185, 105058186, 140853264.
  (R)-3-Amino-2-methylpropanoate <=> 2-Methyl-3-oxopropanoate. (R)-3-Amino-2-methylpropanoate + Pyruvate <=> 2-Methyl-3-oxopropanoate + L-Alanine (R02050, EC 2.6.1.40). Catalysed by alanine-glyoxylate transaminase / (R)-3-amino-2-methylpropionate-pyruvate transaminase: 105044778, 105045932.
  2-Methyl-3-oxopropanoate => Propanoyl-CoA. 2-Methyl-3-oxopropanoate + CoA + NAD+ <=> Propanoyl-CoA + CO2 + NADH + H+ (R00922, EC 1.2.1.27). Catalysed by malonate-semialdehyde dehydrogenase (acetylating) / methylmalonate-semialdehyde dehydrogenase: 105053889.
  L-Isoleucine <=> (S)-3-Methyl-2-oxopentanoic acid. L-Isoleucine + 2-Oxoglutarate <=> (S)-3-Methyl-2-oxopentanoic acid + L-Glutamate (R02199, EC 2.6.1.42). Catalysed by branched-chain amino acid aminotransferase: 105055889, 105058185, 105058186, 140853264.

Modules complete in this genome:
  Leucine degradation, leucine => acetoacetate + acetyl-CoA (M00036)
